# Protein modification > lipidation > glycophosphatidylinositol (GPI) anchor addition > GPI pre-assembly > GPI N-acetylglucosamine transferase complex > component PIG-P

Organism: Setaria viridis
Source: MapMan bin assignment (PLAZA 5.0)

Genes assigned to this bin (2):
- LOC117847676 (phosphatidylinositol N-acetylglucosaminyltransferase subunit P)
- LOC117836497 (phosphatidylinositol N-acetylglucosaminyltransferase subunit P)

Identifier: 18.3.4.1.1.4
Parent bin: Protein modification > lipidation > glycophosphatidylinositol (GPI) anchor addition > GPI pre-assembly > GPI N-acetylglucosamine transferase complex
